Succinyl-CoA degradation in Xenopus laevis

Class: Ketone metabolism. Proteins placed by automatic annotation (unreviewed entries).

Sub-pathway: acetoacetyl-CoA from succinyl-CoA
Step 1 of 1: 3-oxoacid CoA-transferase (EC 2.8.3.5). Genes: oxct1.S (A0A8J0UDM3)
  a 3-oxo acid + succinyl-CoA = a 3-oxoacyl-CoA + succinate [RHEA:24564]
Step 1 of 1: 3-oxoacid CoA-transferase (EC 2.8.3.5). Genes: oxct1.L (Q6PCE5), MGC69180 (Q7ZYR2), oxct1.S (A0A1L8HRP3)
  a 3-oxo acid + succinyl-CoA = a 3-oxoacyl-CoA + succinate [RHEA:24564]
  acetoacetate + succinyl-CoA = acetoacetyl-CoA + succinate [RHEA:25480]

Not placed at a step:
Other members. Genes: oxct1.L (A0A8J0PTK9)
